Cell cycle organisation > mitosis and meiosis > chromatin condensation > condensin I/II complex > component CAP-E2/SMC2
Allium sativum, MapMan bin assignment (PLAZA 5.0)

Identifier: 13.3.1.1.2
Parent bin: Cell cycle organisation > mitosis and meiosis > chromatin condensation > condensin I/II complex

Genes assigned to this bin (1):
- Asa7G06642
